Cagra.0993s0113 targets
Capsella grandiflora, PlantRegMap

Method: promoter motif matches that lie in conserved elements or pass the FunTFBS conservation filter

Targets with a functional binding site (FunTFBS) (38):
Cagra.0096s0085, Cagra.0216s0044, Cagra.0239s0079, Cagra.0248s0132, Cagra.0248s0133, Cagra.0338s0017, Cagra.0338s0018, Cagra.0402s0015, Cagra.0430s0048, Cagra.0430s0049, Cagra.0448s0034, Cagra.0448s0035, Cagra.0542s0050, Cagra.0753s0030, Cagra.0807s0004, Cagra.0807s0005, Cagra.0808s0015, Cagra.1226s0013, Cagra.1246s0005, Cagra.1365s0008, Cagra.1508s0061, Cagra.1671s0183, Cagra.1671s0227, Cagra.1671s0265, Cagra.1681s0018,
Cagra.1822s0032, Cagra.1952s0011, Cagra.2197s0023, Cagra.2342s0005, Cagra.2374s0011, Cagra.2428s0006, Cagra.2428s0007, Cagra.2438s0015, Cagra.2625s0004, Cagra.3807s0011, Cagra.4138s0001, Cagra.5954s0009, Cagra.6952s0005

Targets with a motif in a conserved element (106):
Cagra.6011s0009, Cagra.1671s0117, Cagra.2238s0024, Cagra.1225s0066, Cagra.1508s0041, Cagra.4491s0007, Cagra.0239s0069, Cagra.5742s0006, Cagra.0342s0012, Cagra.0050s0040, Cagra.1013s0053, Cagra.0301s0101, Cagra.1561s0017, Cagra.0639s0002, Cagra.0434s0029, Cagra.3005s0001, Cagra.0537s0013, Cagra.2897s0016, Cagra.4290s0018, Cagra.1383s0010, Cagra.3501s0044, Cagra.0926s0097, Cagra.1681s0041, Cagra.0402s0078, Cagra.0684s0023,
Cagra.1033s0013, Cagra.0578s0074, Cagra.1954s0014, Cagra.1961s0079, Cagra.1674s0003, Cagra.6571s0006, Cagra.0664s0036, Cagra.0402s0044, Cagra.6400s0006, Cagra.1681s0042, Cagra.0050s0004, Cagra.4003s0048, Cagra.2776s0013, Cagra.4395s0092, Cagra.9785s0004, Cagra.3651s0006, Cagra.1671s0364, Cagra.2197s0019, Cagra.1194s0029, Cagra.0578s0075, Cagra.2515s0057, Cagra.4290s0021, Cagra.9536s0003, Cagra.1822s0053, Cagra.2145s0005,
Cagra.0050s0110, Cagra.0495s0037, Cagra.0133s0049, Cagra.1642s0105, Cagra.2519s0048, Cagra.2515s0056, Cagra.0917s0033, Cagra.5742s0007, Cagra.1504s0037, Cagra.0839s0004, Cagra.3181s0022, Cagra.3696s0018, Cagra.4237s0018, Cagra.6160s0024, Cagra.1317s0063, Cagra.2494s0015, Cagra.1043s0027, Cagra.0990s0008, Cagra.1225s0115, Cagra.1671s0085, Cagra.0635s0037, Cagra.4169s0002, Cagra.0712s0020, Cagra.0050s0109, Cagra.0684s0037,
Cagra.1043s0028, Cagra.8004s0002, Cagra.7127s0003, Cagra.0946s0006, Cagra.1850s0039, Cagra.2238s0041, Cagra.3807s0012, Cagra.0434s0034, Cagra.5447s0002, Cagra.2600s0001, Cagra.18800s0003, Cagra.0110s0004, Cagra.2238s0023, Cagra.4894s0027, Cagra.8641s0007, Cagra.0133s0050, Cagra.0596s0005, Cagra.3501s0072, Cagra.0334s0028, Cagra.2897s0017, Cagra.1033s0014, Cagra.0891s0072, Cagra.3125s0012, Cagra.1508s0074, Cagra.1383s0081,
Cagra.1317s0013, Cagra.5058s0006, Cagra.9801s0003, Cagra.0897s0025, Cagra.0549s0004, Cagra.2175s0037
